Carbohydrate-active enzymes of one genome, by CAZy family (locus or protein name [GenBank protein]).
Glycoside Hydrolases (GH) in 11 proteins; GlycosylTransferases (GT) in 18 proteins; Carbohydrate Esterases (CE) in 2 proteins; Carbohydrate-Binding Modules (CBM) in 5 proteins

GH3 (1): Ahae11616_02410 (NagZ) [QHI31616.1]
GH23 (4): Ahae11616_04280 [QHI31943.1]; Ahae11616_15630 [QHI33951.1]; Ahae11616_04265 [QHI31940.1]; Ahae11616_13920 [QHI33640.1]
GH23+CBM50+CBM50+CBM50+CBM50+CBM50+CBM50+CBM50 (1): Ahae11616_10660 [QHI33079.1]
GH25 (1): Ahae11616_15595 [QHI33944.1]
GH103 (2): Ahae11616_16770 [QHI34147.1]; Ahae11616_09845 (MltB) [QHI32934.1]
GHnc (2): Ahae11616_09850 [QHI32935.1]; Ahae11616_05190 (MltG) [QHI32101.1]
GT2 (2): Ahae11616_16475 [QHI34095.1]; Ahae11616_17165 [QHI34310.1]
GT4 (3): Ahae11616_16470 [QHI34094.1]; Ahae11616_16450 [QHI34090.1]; Ahae11616_02635 [QHI34182.1]
GT19 (1): Ahae11616_08680 (LpxB) [QHI32729.1]
GT20 (1): Ahae11616_17175 [QHI34312.1]
GT25 (2): Ahae11616_02770 [QHI31676.1]; Ahae11616_02810 [QHI31683.1]
GT28 (1): Ahae11616_00640 (MurG) [QHI31292.1]
GT30 (1): Ahae11616_00775 [QHI31317.1]
GT51 (3): Ahae11616_11135 (MtgA) [QHI33164.1]; Ahae11616_09515 (MrcB) [QHI32879.1]; Ahae11616_01295 (PonA) [QHI31407.1]
GT73 (1): Ahae11616_02795 [QHI31681.1]
GT119 (2): Ahae11616_09840 (RodA) [QHI32933.1]; Ahae11616_15110 (FtsW) [QHI33853.1]
GTnc (1): Ahae11616_02775 [QHI31677.1]
CE4 (1): Ahae11616_06655 (PuuE) [QHI32349.1]
CE11 (1): Ahae11616_00670 [QHI31298.1]
CBM13 (1): Ahae11616_07180 [QHI32445.1]
CBM50 (3): Ahae11616_15730 [QHI33965.1]; Ahae11616_12245 (LysM) [QHI33349.1]; Ahae11616_05815 [QHI32208.1]

Name of this entry: Acinetobacter haemolyticus 11616.